One subsystem of EMBL GEMs Clostridium arbusti SL206, a genome-scale metabolic model of Clostridium arbusti SL206: 5 reactions and 5 genes.
The model file names no subsystems; reactions are grouped by the subsystem or pathway that their identifiers have in BiGG, VMH, KEGG or MetaCyc, so a group may be only a fragment of its pathway.

1. 4-hydroxybutanoyl-CoA dehydratase
   4-Hydroxybutanoyl-CoA → H2O + Vinylacetyl-CoA  (cytosol)
   Genes: WP_010236486.1

2. R R  butanediol dehydrogenase, EC 1.1.1.4
   NAD+ + R R 2 3 Butanediol ⇌ H+ + NADH + R Acetoin  (cytosol)
   Genes: WP_010235568.1

3. Butyrate kinase, EC 2.7.2.7
   ATP + Butyrate (n-C4:0) → ADP + Butanoyl phosphate  (cytosol)
   Genes: WP_010238986.1

4. Phosphate butyryltransferase, EC 2.3.1.19
   Butanoyl-CoA + Phosphate ⇌ CoA + Butanoyl phosphate  (cytosol)
   Genes: WP_010238988.1

5. HCO3 equilibration reaction, EC 4.2.1.1
   CO2 + H2O ⇌ H+ + Bicarbonate  (cytosol)
   Genes: WP_010234204.1 (can also be spontaneous)

Genes: WP_010236486.1, WP_010235568.1, WP_010238986.1, WP_010234204.1, WP_010238988.1

Subsystem: Butanoate metabolism